A KEGG organism pathway
Organism: Mycolicibacter sinensis (Prokaryotes > Bacteria > Actinomycetota > Mycolicibacter)
Derived from the reference map by orthology, which does not show that the pathway is active here.

[Reaction sequence 1]
1) Pimeloyl-[acyl-carrier protein] => 8-Amino-7-oxononanoate. Pimeloyl-[acyl-carrier protein] + L-Alanine <=> 8-Amino-7-oxononanoate + Acyl-carrier protein + CO2 (R10124, EC 2.3.1.47). Catalysed by 8-amino-7-oxononanoate synthase: bioF1 (JDM601_2162).
2) New starting compound: Pimeloyl-CoA => 8-Amino-7-oxononanoate. Pimeloyl-CoA + L-Alanine <=> 8-Amino-7-oxononanoate + CoA + CO2 (R03210, EC 2.3.1.47). Catalysed by 8-amino-7-oxononanoate synthase: bioF1.
3) 8-Amino-7-oxononanoate => 7,8-Diaminononanoate. S-Adenosyl-L-methionine + 8-Amino-7-oxononanoate <=> S-Adenosyl-4-methylthio-2-oxobutanoate + 7,8-Diaminononanoate (R03231, EC 2.6.1.62). Catalysed by adenosylmethionine---8-amino-7-oxononanoate aminotransferase: bioA (JDM601_2163).
4) 7,8-Diaminononanoate => Dethiobiotin. ATP + 7,8-Diaminononanoate + CO2 <=> ADP + Orthophosphate + Dethiobiotin (R03182, EC 6.3.3.3). Catalysed by dethiobiotin synthetase: bioD (JDM601_2161).
5) Dethiobiotin => Biotin. Dethiobiotin + Sulfur donor + 2 S-Adenosyl-L-methionine + 2 e- + 2 H+ <=> Biotin + 2 L-Methionine + 2 5'-Deoxyadenosine (R01078, EC 2.8.1.6). Catalysed by biotin synthase: bioB (JDM601_2157).

[Further reactions]
* 3-Ketoglutaryl-[acp] methyl ester => 3-Hydroxyglutaryl-[acp] methyl ester. 3-Ketoglutaryl-[acp] methyl ester + NADPH + H+ <=> 3-Hydroxyglutaryl-[acp] methyl ester + NADP+ (R10116, EC 1.1.1.100). Catalysed by 3-oxoacyl-[acyl-carrier protein] reductase: fabG (JDM601_0225), JDM601_3393, fabG (JDM601_3410), JDM601_3595, JDM601_3768, JDM601_4239.
* 3-Ketopimeloyl-[acp] methyl ester => 3-Hydroxypimeloyl-[acp] methyl ester. 3-Ketopimeloyl-[acp] methyl ester + NADPH + H+ <=> 3-Hydroxypimeloyl-[acp] methyl ester + NADP+ (R10120, EC 1.1.1.100). Catalysed by 3-oxoacyl-[acyl-carrier protein] reductase: fabG, JDM601_3393, JDM601_3595, JDM601_3768, JDM601_4239.
* 8-Amino-7-(carboxyamino)nonanoate => Dethiobiotin. 8-Amino-7-(carboxyamino)nonanoate + ATP <=> Dethiobiotin + ADP + Orthophosphate (R12934, EC 6.3.3.3). Catalysed by dethiobiotin synthetase: bioD.
* Biotin => Biotinyl-5'-AMP. ATP + Biotin <=> Diphosphate + Biotinyl-5'-AMP (R01074, EC 6.3.4.15). Catalysed by BirA family transcriptional regulator, biotin operon repressor / biotin---[acetyl-CoA-carboxylase] ligase: birA (JDM601_3036).
* Biotinyl-5'-AMP => Holo-[carboxylase]. Biotinyl-5'-AMP + Apo-[carboxylase] <=> AMP + Holo-[carboxylase] (R05145, EC 6.3.4.15). Catalysed by BirA family transcriptional regulator, biotin operon repressor / biotin---[acetyl-CoA-carboxylase] ligase: birA.

Name of this pathway: Biotin metabolism - Mycolicibacter sinensis
KEGG pathway mjd00780
Class: Metabolism > Metabolism of cofactors and vitamins

[Modules complete in this genome]
* Biotin biosynthesis, pimeloyl-ACP/CoA => biotin (M00123)
